Valine, leucine, and isoleucine metabolism in Lactobacillus mellis Hon2
Subsystem of EMBL GEMs Lactobacillus mellis Hon2, a genome-scale metabolic model of Lactobacillus mellis Hon2. It holds 6 reactions and 1 gene.
The model file names no subsystems; reactions are grouped by the subsystem or pathway that their identifiers have in BiGG, VMH, KEGG or MetaCyc, so a group may be only a fragment of its pathway.

1. 3-hydroxyisobutyryl-CoA hydrolase, EC 3.1.2.4
   H2O + (S)-3-Hydroxyisobutyryl-CoA → CoA + H+ + 3-Hydroxy-2-methylpropanoate  (cytosol)

2. Acetolactate synthase, EC 2.2.1.6
   H+ + 2 Pyruvate → (S)-2-Acetolactate + CO2  (cytosol)

3. Acyl CoA dehydrogenase  isobutyryl CoA, EC 1.3.99.2
   O2 + 2 Isobutyryl-CoA → 2 H2O + 2 2-Methylprop-2-enoyl-CoA  (cytosol)

4. Isoleucine transaminase, EC 2.6.1.42
   2-Oxoglutarate + L-Isoleucine ⇌ (S)-3-Methyl-2-oxopentanoate + L-Glutamate  (cytosol)
   Genes: WP_045923096.1

5. Leucine transaminase, EC 2.6.1.67
   2-Oxoglutarate + L-Leucine ⇌ 4-Methyl-2-oxopentanoate + L-Glutamate  (cytosol)
   Genes: WP_045923096.1

6. Valine transaminase, EC 2.6.1.6
   2-Oxoglutarate + L-Valine ⇌ 3-Methyl-2-oxobutanoate + L-Glutamate  (cytosol)
   Genes: WP_045923096.1